Citrate cycle (TCA cycle) - Candidatus Improbicoccus pseudotrichonymphae
KEGG pathway ips00020
Organism: Candidatus Improbicoccus pseudotrichonymphae (Prokaryotes > Bacteria > Clostridia > Improbicoccus)
Projected from a reference pathway through KEGG orthologs, so not all of it need apply to this organism.
Class: Metabolism > Carbohydrate metabolism

Reactions
* Pyruvate <=> Acetyl-CoA. 2 Reduced ferredoxin + Acetyl-CoA + CO2 + 2 H+ <=> 2 Oxidized ferredoxin + Pyruvate + CoA (R01196, EC 1.2.7.1). Catalysed by pyruvate-ferredoxin/flavodoxin oxidoreductase: CfP315_0883.
* Oxaloacetate => Phosphoenolpyruvate. GTP + Oxaloacetate <=> GDP + Phosphoenolpyruvate + CO2 (R00431, EC 4.1.1.32). Catalysed by phosphoenolpyruvate carboxykinase (GTP): CfP315_0815.
* Oxaloacetate => Phosphoenolpyruvate. ITP + Oxaloacetate <=> IDP + Phosphoenolpyruvate + CO2 (R00726, EC 4.1.1.32). Catalysed by phosphoenolpyruvate carboxykinase (GTP): CfP315_0815.

Modules complete in this genome
* Pyruvate oxidation, pyruvate => acetyl-CoA (M00307)
